Organism: Marinobacter nanhaiticus D15-8W. Proteins placed by automatic annotation (unreviewed entries).

Sub-pathway: (S)-ureidoglycolate from allantoate (aminidohydrolase route)
Step 1 of 1: allantoicase (EC 3.5.3.4). Genes: alc (J057_05891, N6W3Y5)
  allantoate + H2O = (S)-ureidoglycolate + urea [RHEA:11016]

Pathway: (S)-allantoin degradation (nitrogen metabolism) in Marinobacter nanhaiticus D15-8W.
